Organism: Olea europaea

Inferred computationally, by protein orthology, from the curated rice pathway; names of forms and residue numbers follow that pathway's proteins.

Steps, following the curated links (steps without a link are placed after those that make their inputs):

1. dihydroneopterin aldolase
Equation: dihydroneopterin => glycolaldehyde + 6-hydroxymethyl-dihydropterin
Compartment: cytosol
Catalyst: OE9A006769, dihydroneopterin aldolase activity (EC 4.1.2.25)
Where:
  dihydroneopterin = 7,8-dihydroneopterin
Leads to: step 2

2. 2-amino-4-hydroxy-6-hydroxymethyldihydropteridine pyrophosphokinase
Equation: 6-hydroxymethyl-dihydropterin + ATP => 2-amino-4-hydroxy-6-hydroxymethyl-7,8-dihydropteridine diphosphate + AMP
Compartment: cytosol
Catalyst: OE9A070993, 2-amino-4-hydroxy-6-hydroxymethyldihydropteridine diphosphokinase activity (EC 2.7.6.3)
Where:
  2-amino-4-hydroxy-6-hydroxymethyl-7,8-dihydropteridine diphosphate = (2-amino-4-hydroxy-7,8-dihydropteridin-6-yl)methyl trihydrogen diphosphate
Leads to: step 3

3. Dihydropteroate synthase
Equation: ABENZ + 2-amino-4-hydroxy-6-hydroxymethyl-7,8-dihydropteridine diphosphate => 7,8-dihydropteroate + PPi
Compartment: cytosol
Catalyst: dihydropteroate synthase, dihydropteroate synthase activity (EC 2.5.1.15)
Where:
  ABENZ = 4-aminobenzoic acid
  7,8-dihydropteroate = 7,8-dihydropteroic acid
  dihydropteroate synthase = any of OE9A070993, Homologues of vacuolar protein-sorting protein bro1 (LOC_OS10G35250.1)
  Homologues of vacuolar protein-sorting protein bro1 (LOC_OS10G35250.1) = any of OE9A001212, OE9A050258, OE9A006337

4. dihydrofolate reductase
Equation: DHF + NADPH + H+ => NADP+ + THF
Compartment: cytosol
Catalyst: OE9A013947, dihydrofolate reductase activity (EC 1.5.1.3)
Where:
  DHF = dihydrofolate(2-)
  THF = (6S)-5,6,7,8-tetrahydrofolate(2-)
Leads on, in another pathway, to: folylpolyglutamate synthetase; tetrahydrofolate synthase; Glycine hydroxymethyltransferase; Glycine hydroxymethyltransferase II

5. phosphoribosylglycinamide formyltransferase
Equation: 10-formyl-THF + PRGA => N-Formyl-GAR + THF
Compartment: cytosol
Catalyst: OE9A076845, phosphoribosylglycinamide formyltransferase activity (EC 2.1.2.2)
Where:
  10-formyl-THF = 10-formyltetrahydrofolate(2-)
  PRGA = N(1)-(5-phospho-beta-D-ribosyl)glycinamide(1-)
  N-Formyl-GAR = N(2)-formyl-N(1)-(5-phospho-beta-D-ribosyl)glycinamide(2-)

Participating genes (7): OE9A001212, OE9A006337, OE9A006769, OE9A013947, OE9A050258, OE9A070993, OE9A076845

Name of the pathway: Tetrahydrofolate biosynthesis I
Plant Reactome R-OEU-1119265; GO: tetrahydrofolate biosynthetic process (GO:0046654)

Part of: Cofactor biosyntheses